L-proline biosynthesis in Liquorilactobacillus capillatus DSM 19910

Class: Amino-acid biosynthesis. Proteins placed by automatic annotation (unreviewed entries).

Sub-pathway: L-glutamate 5-semialdehyde from L-glutamate
Step 1 of 2: glutamate 5-kinase (EC 2.7.2.11). Genes: proB (FC81_GL001971, A0A0R1M666)
  L-glutamate + ATP = L-glutamyl 5-phosphate + ADP [RHEA:14877]
Step 2 of 2: glutamate-5-semialdehyde dehydrogenase (EC 1.2.1.41). Genes: proA (FC81_GL001972, A0A0R1LY52)
  L-glutamate 5-semialdehyde + phosphate + NADP(+) = L-glutamyl 5-phosphate + NADPH + H(+) [RHEA:19541]

Sub-pathway: L-proline from L-glutamate 5-semialdehyde
Step 1 of 1: pyrroline-5-carboxylate reductase (EC 1.5.1.2). Genes: proC (FC81_GL000434, A0A0R1M411)
  L-proline + NADP(+) = (S)-1-pyrroline-5-carboxylate + NADPH + 2 H(+) [RHEA:14109]
  L-proline + NAD(+) = (S)-1-pyrroline-5-carboxylate + NADH + 2 H(+) [RHEA:14105]
